Protoheme biosynthesis in Luteimonas yindakuii

Class: Porphyrin-containing compound metabolism. Proteins placed by automatic annotation (unreviewed entries).

Sub-pathway: protoheme from protoporphyrin-IX
Step 1 of 1: protoporphyrin ferrochelatase (EC 4.98.1.1); coproporphyrin ferrochelatase (EC 4.99.1.9). Genes: hemH (E4582_10225, A0A4Z1R6L9)
  heme b + 2 H(+) = protoporphyrin IX + Fe(2+) [RHEA:22584]
  Fe-coproporphyrin III + 2 H(+) = coproporphyrin III + Fe(2+) [RHEA:49572]

Not placed at a step:
Other members. Genes: E4582_13420 (A0A4Z1R2L9)
